Organism: Amycolatopsis marina. Proteins placed by automatic annotation (unreviewed entries).

Member: apolipoprotein N-acyltransferase (EC 2.3.1.269). Genes: lnt (SAMN05216266_11884, A0A1I1BYQ6)
  N-terminal S-1,2-diacyl-sn-glyceryl-L-cysteinyl-[lipoprotein] + a glycerophospholipid = N-acyl-S-1,2-diacyl-sn-glyceryl-L-cysteinyl-[lipoprotein] + a 2-acyl-sn-glycero-3-phospholipid + H(+) [RHEA:48228]

Pathway: lipoprotein biosynthesis (N-acyl transfer) (protein modification) in Amycolatopsis marina.
